Pyrimidine metabolism in Thermococcus paralvinellae
Subsystem of KBase model GCF_000517445.1, a genome-scale metabolic model of Thermococcus paralvinellae. It holds 32 reactions and 16 genes.
The model file names no subsystems; reactions are grouped by the subsystem or pathway that their identifiers have in BiGG, VMH, KEGG or MetaCyc, so a group may be only a fragment of its pathway.

- ATP + CMP + H+ ⇌ ADP + CDP in the cytosol. ATP:CMP phosphotransferase (EC 2.7.4.14, 2.7.4.25), encoded by cmk.
- ATP + CDP ⇌ ADP + CTP in the cytosol. ATP:CDP phosphotransferase (EC 2.7.4.6), encoded by ndk.
- CTP + trdrd → H2O + dCTP + trdox in the cytosol. 2'-Deoxyuridine 5'-triphosphate:oxydized-thioredoxin 2'-oxidoreductase (EC 1.17.4.2), encoded by TES1_RS10440.
- ATP + dCDP ⇌ ADP + dCTP in the cytosol. ATP:dCDP phosphotransferase (EC 2.7.4.6), encoded by ndk.
- H2O + H+ + dCTP → NH3 + dUTP in the cytosol. dCTP aminohydrolase (EC 3.5.4.13), encoded by dcd.
- ATP + dUDP ⇌ ADP + dUTP in the cytosol. ATP:dUDP phosphotransferase (EC 2.7.4.6), encoded by ndk.
- NADPH + H+ + trdox ⇌ NADP + trdrd in the cytosol. NADPH:oxidized-thioredoxin oxidoreductase (EC 1.6.4.5, 1.8.1.9), encoded by trxB.
- UTP + trdrd → H2O + dUTP + trdox in the cytosol. 2'-Deoxyuridine 5'-triphosphate:oxydized-thioredoxin 2'-oxidoreductase (EC 1.17.4.2), encoded by TES1_RS10440.
- ATP + NH3 + UTP ⇌ ADP + Phosphate + CTP + 2 H+ in the cytosol. UTP:ammonia ligase(ADP-forming) (EC 6.3.4.2), encoded by pyrG.
- H2O + CTP + H+ → NH3 + UTP in the cytosol. CTP aminohydrolase (EC 3.5.4.13), encoded by dcd.
- H2O + ATP + L-Glutamine + UTP → ADP + Phosphate + L-Glutamate + CTP + 2 H+ in the cytosol. UTP:L-glutamine amido-ligase (ADP-forming) (EC 6.3.4.2), encoded by pyrG.
- ATP + UDP ⇌ ADP + UTP in the cytosol. ATP:UDP phosphotransferase (EC 2.7.4.6), encoded by ndk.
- ATP + H+ + dCMP ⇌ ADP + dCDP in the cytosol. ATP:dCMP phosphotransferase (EC 2.7.4.14, 2.7.4.25), encoded by cmk.
- H2O + H+ + dCMP → NH3 + dUMP in the cytosol. dCMP aminohydrolase (EC 3.5.4.12), encoded by TES1_RS05470.
- ATP + Deoxyuridine ⇌ ADP + H+ + dUMP in the cytosol. ATP:deoxyuridine 5'-phosphotransferase (EC 2.7.1.21), encoded by TES1_RS03560.
- H2O + dUMP → Phosphate + Deoxyuridine in the cytosol. 2'-Deoxyuridine 5'-monophosphate phosphohydrolase (EC 3.1.3.5), encoded by surE.
- 5-10-Methylenetetrahydrofolate + dUMP → dTMP + Dihydrofolate in the cytosol. 5,10-Methylenetetrahydrofolate:dUMP C-methyltransferase (EC 2.1.1.45), no gene assigned.
- ATP + Thymidine ⇌ ADP + H+ + dTMP in the cytosol. ATP:thymidine 5'-phosphotransferase (EC 2.7.1.21), encoded by TES1_RS03560.
- ATP + H+ + dTMP ⇌ ADP + dTDP in the cytosol. ATP:dTMP phosphotransferase (EC 2.7.4.12, 2.7.4.13, 2.7.4.9), encoded by tmk.
- ATP + dTDP ⇌ ADP + TTP in the cytosol. ATP:dTDP phosphotransferase (EC 2.7.4.6), encoded by ndk.
- ITP + Cytidine ⇌ CMP + H+ + IDP in the cytosol. ITP:cytidine 5'-phosphotransferase (EC 2.7.1.48), encoded by cmk.
- H2O + 2 ATP + L-Glutamine + H2CO3 → 2 ADP + Phosphate + L-Glutamate + 2 H+ + Carbamoylphosphate in the cytosol. hydrogen-carbonate:L-glutamine amido-ligase (ADP-forming, carbamate-phosphorylating) (EC 6.3.5.5), encoded by carA and carB.
- L-Aspartate + Carbamoylphosphate → Phosphate + H+ + N-Carbamoyl-L-aspartate in the cytosol. Carbamoyl-phosphate:L-aspartate carbamoyltransferase (EC 2.1.3.2), no gene assigned.
- H+ + N-Carbamoyl-L-aspartate → H2O + S-Dihydroorotate in the cytosol. (S)-Dihydroorotate amidohydrolase (EC 3.5.2.3), no gene assigned.
- O2 + S-Dihydroorotate → H2O2 + Orotate in the cytosol. (S)-dihydroorotate:fumarate oxidoreductase (EC 1.3.3.1, 1.3.98.1), no gene assigned.
- PRPP + Orotate → PPi + H+ + Orotidylic acid in the cytosol. Orotidine-5'-phosphate:diphosphate phospho-alpha-D-ribosyl-transferase (EC 2.4.2.10), encoded by TES1_RS00095.
- H+ + Orotidylic acid → CO2 + UMP in the cytosol. orotidine-5'-phosphate carboxy-lyase (UMP-forming) (EC 4.1.1.23), no gene assigned.
- 2 H+ + Glucose-1-phosphate + UMP → H2O + UDP-glucose in the cytosol. UDP-glucose glucophosphohydrolase (EC 3.6.1.45, 3.6.1.8, 3.6.1.9), no gene assigned.
- ATP + H+ + UMP → ADP + UDP in the cytosol. ATP:UMP phosphotransferase (EC 2.7.4.14, 2.7.4.22, 2.7.4.4), no gene assigned.
- Phosphate + Uridine ⇌ Uracil + Ribose 1-phosphate in the cytosol. Uridine:phosphate alpha-D-ribosyltransferase (EC 2.4.2.2, 2.4.2.3), encoded by udp.
- Uracil + ribose-5-phosphate → H2O + Pseudouridine 5'-phosphate in the cytosol. uracil hydro-lyase (adding D-ribose 5-phosphate;pseudouridine-5'-phosphate-forming) (EC 3.2.-.-, 4.2.1.70), encoded by truA.
- Uracil + PRPP → PPi + H+ + UMP in the cytosol. UMP:diphosphate phospho-alpha-D-ribosyltransferase (EC 2.4.2.9), encoded by upp.

Genes: cmk, ndk, TES1_RS10440, TES1_RS05470, TES1_RS00095, TES1_RS03560, truA, upp, pyrG, dcd, carA, carB, udp, surE, tmk, trxB